(R)-noradrenaline biosynthesis in Balaenoptera musculus

Class: Catecholamine biosynthesis. Proteins placed by automatic annotation (unreviewed entries).

Sub-pathway: (R)-noradrenaline from dopamine
Step 1 of 1: dopamine beta-monooxygenase (EC 1.14.17.1). Genes: DBH (A0A8B8XWR9)
  dopamine + 2 L-ascorbate + O2 = (R)-noradrenaline + 2 monodehydro-L-ascorbate radical + H2O [RHEA:19117]
